# ATP-dependent chromatin remodeling - Ruditapes philippinarum (Manila clam)
KEGG pathway rphi03082
Organism: Ruditapes philippinarum (Manila clam) (Eukaryotes > Animals > other Protostomes > Mollusks)
The steps and any description are KEGG's general ones. This genome's genes are matched to them by orthology.
Class: Genetic Information Processing > Chromosome

Genes:
  132737434: SWI/SNF-related matrix-associated actin-dependent regulator of chromatin subfamily [K11654; EC 5.6.2.-]
  132714236: bromodomain adjacent to zinc finger domain protein 1A-like [K11655]
  132722185: LOW QUALITY PROTEIN: tyrosine-protein kinase BAZ1B-like [K11658]
  132742339: chromatin accessibility complex protein 1-like [K11656]
  132716441: DNA polymerase epsilon subunit 3-like [K02326; EC 2.7.7.7]
  132734309: DNA polymerase epsilon subunit 3-like [K02326; EC 2.7.7.7]
  132757407: histone-binding protein RBBP4 [K10752]
  132722804: chromatin complexes subunit BAP18-like isoform X1 [K23406]
  132714298: uncharacterized protein LOC132714298 [K11726; EC 3.6.1.1]
  132718408: chromodomain-helicase-DNA-binding protein 5-like [K11643; EC 5.6.2.-]
  132713003: LOW QUALITY PROTEIN: probable histone deacetylase 1-B [K06067; EC 3.5.1.98]
  132748703: LOW QUALITY PROTEIN: histone deacetylase 1-like [K06067; EC 3.5.1.98]
  132726621: methyl-CpG-binding domain protein 2-like isoform X1 [K11590]
  132734249: methyl-CpG-binding domain protein 2-like isoform X1 [K11590]
  132744225: metastasis-associated protein MTA3-like isoform X1 [K11660]
  132729934: transcriptional repressor p66 alpha-like [K23194]
  132755142: cyclin-dependent kinase 2-associated protein 2-like [K26455]
  132752328: probable global transcription activator SNF2L2 isoform X1 [K11647; EC 5.6.2.-]
  132720883: SWI/SNF-related matrix-associated actin-dependent regulator of chromatin subfamily
  132725774: SWI/SNF-related matrix-associated actin-dependent regulator of chromatin subfamily
  132714961: SWI/SNF complex subunit SMARCC2-like isoform X1 [K11649]
  132713735: SWI/SNF-related matrix-associated actin-dependent regulator of chromatin subfamily
  member: 1-like isoform X1 [K11650]
  132752677: SWI/SNF-related matrix-associated actin-dependent regulator of chromatin subfamily
  132725392: SWI/SNF-related matrix-associated actin-dependent regulator of chromatin subfamily E member 1-like isoform X1 [K11651]
  132722922: actin, cytoplasmic [K05692]
  132722924: actin, cytoplasmic-like [K05692]
  132733605: actin, cytoplasmic-like [K05692]
  132733610: actin-5-like [K05692]
  132733611: actin-5-like [K05692]
  132744407: actin, adductor muscle [K05692]
  132746293: actin, cytoskeletal 3-like [K05692]
  132717024: actin-like protein 6B isoform X1 [K11652]
  132714600: zinc finger protein DPF3-like isoform X1 [K13196]
  132724286: zinc finger protein DPF3-like isoform X1 [K13196]
  132725688: protein polybromo-1-like isoform X1 [K11757]
  132725924: bromodomain-containing protein 7-like [K11723]
  132757269: PHD finger protein 10-like [K22197]
  132730776: chromatin-remodeling ATPase INO80-like [K11665; EC 5.6.2.-]
  132758147: INO80 complex subunit B-like isoform X1 [K11666]
  132754681: INO80 complex subunit C-like [K11667]
  132714055: INO80 complex subunit E-like [K11669]
  132715292: microspherule protein 1-like isoform X1 [K11674]
  132756705: ubiquitin carboxyl-terminal hydrolase isozyme L5-like [K05610; EC 3.4.19.12]
  132720236: LOW QUALITY PROTEIN: ruvB-like 1 [K04499; EC 5.6.2.4]
  132733843: ruvB-like 2 [K11338; EC 5.6.2.3]
  132737136: ruvB-like 2 [K11338; EC 5.6.2.3]
  132752029: actin-related protein 5-like [K11672]
  132752190: actin-related protein 8-like [K11673]
  132755337: transcriptional repressor protein YY1-like isoform X1 [K09201]
  132760116: DNA methyltransferase 1-associated protein 1-like isoform X1 [K11324]
  132757706: YEATS domain-containing protein 4-like [K11341]
  132737720: vacuolar protein sorting-associated protein 72 homolog [K11664]
  132713850: histone H2A.V [K11251]
  132730470: core histone macro-H2A.1-like isoform X1 [K11251]
  132733891: histone H2A-like isoform X1 [K11251]
  132741480: histone H2A [K11251]
  132727307: actin-related protein 6-like [K11662]
  132725950: zinc finger HIT domain-containing protein 1-like [K11663]
  132741652: transformation/transcription domain-associated protein-like [K08874]
  132743663: mortality factor 4-like protein 1 [K11339]
  132721937: MRG/MORF4L-binding protein-like isoform X1 [K11343]
  132752067: LOW QUALITY PROTEIN: inhibitor of growth protein 3-like [K11319]
  132713549: enhancer of polycomb homolog 1-like isoform X1 [K11322]
  132760490: chromatin modification-related protein MEAF6-like isoform X1 [K11344]
  132746933: histone acetyltransferase KAT5-like isoform X1 [K11304; EC 2.3.1.48]
